One subsystem of EMBL GEMs Bacillus dakarensis Marseille P3515, a genome-scale metabolic model of Bacillus dakarensis Marseille P3515: 18 reactions and 25 genes.
The model file names no subsystems; reactions are grouped by the subsystem or pathway that their identifiers have in BiGG, VMH, KEGG or MetaCyc, so a group may be only a fragment of its pathway.

1. Alcohol dehydrogenase (ethanol, NADP), EC 1.1.1.1, 1.1.1.184, 1.1.1.2
   Ethanol + NADP+ <=> Acetaldehyde + H+ + NADPH  (cytosol)
   Genes: WP_077210790.1

2. Enolase, EC 4.2.1.11
   D-Glycerate 2-phosphate <=> H2O + Phosphoenolpyruvate  (cytosol)
   Genes: WP_077214727.1

3. Pyruvate kinase, EC 2.7.1.40
   ADP + H+ + Phosphoenolpyruvate => ATP + Pyruvate  (cytosol)
   Genes: WP_077214221.1

4. L-lactate dehydrogenase, EC 1.1.1.27
   L-Lactate + NAD+ <=> H+ + NADH + Pyruvate  (cytosol)
   Genes: WP_077213973.1 or WP_084783326.1

5. Pyruvate dehydrogenase, EC 2.3.1.12
   CoA + NAD+ + Pyruvate => Acetyl-CoA + CO2 + NADH  (cytosol)
   Genes: WP_077211370.1 and WP_077211371.1 and WP_077211372.1 and WP_077211373.1

6. Glycine-cleavage complex, EC 1.8.1.4
   NAD+ + Dihydrolipolprotein => H+ + NADH + Lipoylprotein  (cytosol)
   Genes: WP_077211373.1

7. Hexokinase (D-glucose:ATP), EC 2.7.1.2
   ATP + D-Glucose => ADP + D-Glucose 6-phosphate + H+  (cytosol)
   Genes: WP_077213968.1

8. Glucose-6-phosphate isomerase, EC 5.3.1.9
   D-Glucose 6-phosphate <=> D-Fructose 6-phosphate  (cytosol)
   Genes: WP_077214422.1

9. Phosphofructokinase, EC 2.7.1.11
   ATP + D-Fructose 6-phosphate => ADP + D-Fructose 1,6-bisphosphate + H+  (cytosol)
   Genes: WP_077214222.1

10. Fructose-bisphosphate aldolase, EC 4.1.2.13
   D-Fructose 1,6-bisphosphate <=> Dihydroxyacetone phosphate + Glyceraldehyde 3-phosphate  (cytosol)
   Genes: WP_077215087.1

11. Triose-phosphate isomerase, EC 5.3.1.1
   Dihydroxyacetone phosphate <=> Glyceraldehyde 3-phosphate  (cytosol)
   Genes: WP_077215437.1

12. Glyceraldehyde-3-phosphate dehydrogenase, EC 1.2.1.59
   Glyceraldehyde 3-phosphate + NAD+ + Phosphate <=> 3-Phospho-D-glyceroyl phosphate + H+ + NADH  (cytosol)
   Genes: WP_077214730.1

13. Glyceraldehyde-3-phosphate dehydrogenase (NAD(P)+) (phosphorylating), EC 1.2.1.59
   3-Phospho-D-glyceroyl phosphate + H+ + NADPH => Glyceraldehyde 3-phosphate + NADP+ + Phosphate  (cytosol)
   Genes: WP_077214205.1

14. Fructose-bisphosphatase, EC 3.1.3.11
   D-Fructose 1,6-bisphosphate + H2O => D-Fructose 6-phosphate + Phosphate  (cytosol)
   Genes: WP_077215084.1

15. Phosphoglycerate mutase, EC 5.4.2.12
   D-Glycerate 2-phosphate <=> 3-Phospho-D-glycerate  (cytosol)
   Genes: WP_077210575.1 or WP_077215160.1

16. Glycogen phosphorylase
   Glycogen + Phosphate => D-Glucose 1-phosphate  (cytosol)
   Genes: WP_077214333.1

17. Glucose-1-phosphate adenylyltransferase, EC 2.7.7.27
   ATP + D-Glucose 1-phosphate + H+ => ADPglucose + Diphosphate  (cytosol)
   Genes: WP_077214335.1 or WP_077214336.1 or WP_077214406.1

18. Glycogen synthase (ADPGlc), EC 2.4.1.21
   ADPglucose => ADP + Glycogen + H+  (cytosol)
   Genes: WP_077213779.1 or WP_077214334.1

Subsystem: Glycolysis / Gluconeogenesis